Tetrahydrofolate interconversion in Powellomyces hirtus

Class: One-carbon metabolism. Proteins placed by automatic annotation (unreviewed entries).

Member: glycine hydroxymethyltransferase (EC 2.1.2.1). Genes: PhCBS80983_g02330 (A0A507E6C7), PhCBS80983_g01363 (A0A507EBH2)
  (6R)-5,10-methylene-5,6,7,8-tetrahydrofolate + glycine + H2O = (6S)-5,6,7,8-tetrahydrofolate + L-serine [RHEA:15481]
Other members. Genes: PhCBS80983_g06251 (A0A507DPL8), PhCBS80983_g05028 (A0A507DX78)
